Organism: Cucumis sativus
Source: MapMan bin assignment (MapMan store resource 536)

Triacylglycerol lipase activities (21):
csav3_1g010300, csav3_4g034400, csav3_6g043290, csav3_3g027160, csav3_6g043310, csav3_7g008200, csav3_4g000810, csav3_4g034390, csav3_ung227790, csav3_5g023050, csav3_4g027880, csav3_6g043300, csav3_6g015530, csav3_1g011950, csav3_5g039220, csav3_4g034420, csav3_3g031160, csav3_4g034410, csav3_2g016820, csav3_5g006640, csav3_3g018910

Phospholipase activities (47):
csav3_1g000490, csav3_1g010910, csav3_1g032150, csav3_1g036900, csav3_1g042890, csav3_1g043430, csav3_2g001580, csav3_2g006790, csav3_2g011000, csav3_2g017310, csav3_2g017320, csav3_2g017330, csav3_2g017340, csav3_2g017360, csav3_2g017380, csav3_2g017390, csav3_2g017400, csav3_2g017410, csav3_2g017500, csav3_2g024470, csav3_2g028100, csav3_2g028110, csav3_2g032050, csav3_2g033160, csav3_3g003480,
csav3_3g007230, csav3_3g016020, csav3_3g043940, csav3_3g049980, csav3_4g001530, csav3_5g036350, csav3_6g005980, csav3_6g008720, csav3_6g016260, csav3_6g022720, csav3_6g036370, csav3_6g037580, csav3_6g047530, csav3_6g050780, csav3_6g052720, csav3_7g025220, csav3_7g027550, csav3_7g027570, csav3_7g027580, csav3_7g028100, csav3_7g029850, csav3_7g032480

Glycerol (5):
csav3_6g036660, csav3_1g031600, csav3_4g027640, csav3_7g032210, csav3_5g024850

MapMan bin: Lipid metabolism > glycerolipid metabolism > glycerolipid degradation
Identifier: 5.2.10
Parent bin: Lipid metabolism > glycerolipid metabolism
Child terms with annotated genes: Lipid metabolism > glycerolipid metabolism > glycerolipid degradation > triacylglycerol lipase activities (21); Lipid metabolism > glycerolipid metabolism > glycerolipid degradation > phospholipase activities (47); Lipid metabolism > glycerolipid metabolism > glycerolipid degradation > glycerol metabolism (5)
